Carbohydrate-active enzymes of one genome, by CAZy family (locus or protein name [GenBank protein]).
Glycoside Hydrolases (GH) in 5 proteins; GlycosylTransferases (GT) in 18 proteins

GH13
  GL213_13105 [QIQ77384.1]
GH15
  GL213_13110 [QIQ77385.1]
GH15+GH15
  GL213_07465 [QIQ76367.1]
GH26
  GL213_01325 [QIQ75298.1]
GH77
  GL213_07620 (MalQ) [QIQ76396.1]
GT2
  GL213_08575 (AglJ) [QIQ76569.1]
  GL213_12090 [QIQ77202.1]
  GL213_01335 [QIQ75300.1]
  GL213_08020 [QIQ76471.1]
  GL213_08505 [QIQ77747.1]
  GL213_08570 [QIQ76568.1]
  GL213_11995 [QIQ77186.1]
  GL213_08535 [QIQ76563.1]
  GL213_08500 [QIQ76557.1]
  GL213_12455 [QIQ77267.1]
GT4
  GL213_09415 [QIQ77758.1]
  GL213_10285 [QIQ76872.1]
  GL213_11870 [QIQ77161.1]
  GL213_08540 [QIQ76564.1]
  GL213_08545 [QIQ76565.1]
GT66
  GL213_08475 [QIQ76552.1]
GT75
  GL213_07510 [QIQ76375.1]
GT81
  GL213_12165 [QIQ77217.1]

Together, these records describe Halogeometricum borinquense wsp3.